# Biosynthesis of various plant secondary metabolites - Halomonas elongata
KEGG pathway hel00999
Organism: Halomonas elongata (Prokaryotes > Bacteria > other Gammaproteobacteria > Halomonas)
Genes are placed on KEGG's reference pathway by orthology. The organism may not use every step.
Class: Metabolism > Biosynthesis of other secondary metabolites

## Reactions
  L-Methionine => S-Adenosyl-L-methionine. Orthophosphate + Diphosphate + S-Adenosyl-L-methionine <=> ATP + L-Methionine + H2O (R00177, EC 2.5.1.6). Catalysed by S-adenosylmethionine synthetase: metK (HELO_1197).
  cis-beta-D-Glucosyl-2-hydroxycinnamate => cis-2-Hydroxycinnamate. cis-beta-D-Glucosyl-2-hydroxycinnamate + H2O <=> cis-2-Hydroxycinnamate + D-Glucose (R04998, EC 3.2.1.21). Catalysed by beta-glucosidase: HELO_2780.
  3-Dehydroshikimate => 3,5-Dehydroshikimate. 3-Dehydroshikimate + NADP+ <=> 3,5-Dehydroshikimate + NADPH + H+ (R12885, EC 1.1.1.25). Catalysed by shikimate dehydrogenase: aroE (HELO_1380).
